CDP-diacylglycerol biosynthesis in Mycolicibacterium sphagni

Class: Phospholipid metabolism. Proteins placed by automatic annotation (unreviewed entries).

Sub-pathway: CDP-diacylglycerol from sn-glycerol 3-phosphate
Step 3 of 3: phosphatidate cytidylyltransferase (EC 2.7.7.41). Genes: CG716_02570 (A0A255DT63)
  a 1,2-diacyl-sn-glycero-3-phosphate + CTP + H(+) = a CDP-1,2-diacyl-sn-glycerol + diphosphate [RHEA:16229]
